MapMan bin: Protein modification > lipidation > glycophosphatidylinositol (GPI) anchor addition > GPI pre-assembly > GPI N-acetylglucosamine transferase complex > component PIG-C
Species: Eragrostis curvula
Database: MapMan bin assignment (PLAZA 5.0)
Identifier: 18.3.4.1.1.2
Parent bin: Protein modification > lipidation > glycophosphatidylinositol (GPI) anchor addition > GPI pre-assembly > GPI N-acetylglucosamine transferase complex

Genes assigned to this bin (1):
- EJB05_20723
